676759808 targets
Sisymbrium irio, PlantRegMap

Method: promoter scan with the factor's binding motif, no further support

Genes with the motif in their promoter (273):
676695404, 676695578, 676695872, 676696392, 676697096, 676697332, 676697408, 676697642, 676697696, 676697742, 676697754, 676698248, 676698268, 676698490, 676699180, 676699422, 676699576, 676700146, 676700396, 676701102, 676701402, 676701500, 676701686, 676701734, 676701916,
676702088, 676702648, 676703868, 676704792, 676707158, 676707266, 676707370, 676707380, 676707776, 676707924, 676709168, 676709816, 676710404, 676710692, 676710720, 676710994, 676711064, 676711440, 676711724, 676711726, 676712270, 676712370, 676712372, 676712450, 676713152,
676713356, 676714852, 676716312, 676716716, 676716758, 676717588, 676717608, 676717678, 676717718, 676718094, 676719460, 676719972, 676720072, 676720074, 676720080, 676720372, 676720640, 676722452, 676723330, 676723752, 676724808, 676725674, 676725720, 676726306, 676726308,
676726366, 676727542, 676727564, 676727810, 676728042, 676728670, 676729066, 676729278, 676730808, 676731652, 676731800, 676732070, 676732072, 676732268, 676732600, 676733050, 676733226, 676733518, 676734810, 676734904, 676735202, 676735310, 676736416, 676736832, 676736912,
676737762, 676739082, 676739538, 676739540, 676740072, 676740074, 676740114, 676740364, 676740444, 676741654, 676741838, 676741840, 676741924, 676742428, 676742828, 676743042, 676743662, 676743716, 676743938, 676744010, 676744438, 676744842, 676745186, 676745292, 676745990,
676745992, 676746012, 676746116, 676746120, 676746250, 676747064, 676747542, 676748168, 676748474, 676748590, 676749160, 676749262, 676750376, 676750484, 676750490, 676751318, 676752212, 676752442, 676753888, 676755148, 676756312, 676756342, 676756370, 676756728, 676756836,
676757224, 676757418, 676759830, 676760126, 676760652, 676760678, 676760684, 676760900, 676760918, 676760944, 676761298, 676761440, 676761532, 676761630, 676761632, 676761656, 676762218, 676762290, 676762534, 676762804, 676762830, 676763182, 676763862, 676764184, 676765348,
676765632, 676765890, 676765902, 676766502, 676766538, 676766984, 676767050, 676767456, 676767652, 676767860, 676768226, 676769332, 676769592, 676769756, 676769758, 676769822, 676769824, 676770016, 676770196, 676770612, 676770614, 676771276, 676771692, 676771890, 676772176,
676772366, 676772994, 676772996, 676773254, 676773296, 676773350, 676773414, 676773590, 676773670, 676773800, 676773802, 676774460, 676774516, 676774870, 676776698, 676777280, 676777384, 676777430, 676777462, 676777696, 676777996, 676778534, 676778556, 676778672, 676778674,
676778820, 676778966, 676779544, 676779726, 676781070, 676781452, 676782076, 676782886, 676783098, 676783210, 676783436, 676783454, 676783584, 676783712, 676784282, 676785482, 676785526, 676785594, 676785916, 676786024, 676786422, 676786592, 676786596, 676786974, 676787440,
676788662, 676789612, 676789676, 676790152, 676790236, 676790498, 676790532, 676791172, 676791264, 676791354, 676791522, 676791662, 676791926, 676791928, 676792170, 676793224, 676793472, 676793868, 676793944, 676793962, 676794144, 676794760, 676794872
